Carbohydrate-active enzymes of one genome, by CAZy family (locus or protein name [GenBank protein]).
Glycoside Hydrolases (GH) in 118 proteins; GlycosylTransferases (GT) in 92 proteins; Polysaccharide Lyases (PL) in 4 proteins; Carbohydrate Esterases (CE) in 19 proteins; Carbohydrate-Binding Modules (CBM) in 41 proteins

GH1 (5): HUW48_20270 [QMU30222.1]; HUW48_25565 [QMU31186.1]; HUW48_20380 [QMU30241.1]; HUW48_17190 [QMU29657.1]; HUW48_09085 [QMU28184.1]
GH2 (2): HUW48_16225 [QMU29490.1]; HUW48_12775 [QMU28857.1]
GH3 (3): HUW48_25160 [QMU31108.1]; HUW48_15270 [QMU29310.1]; HUW48_05840 [QMU27593.1]
GH5 (5): HUW48_25635 [QMU31199.1]; HUW48_24155 [QMU30925.1]; HUW48_17180 [QMU29656.1]; HUW48_16515 [QMU29539.1]; HUW48_13170 [QMU28931.1]
GH9 (3): HUW48_01235 [QMU26740.1]; HUW48_01885 [QMU26859.1]; HUW48_11675 [QMU28657.1]
GH10 (1): HUW48_16415 [QMU29520.1]
GH13 (5): HUW48_21935 [QMU30517.1]; HUW48_20670 [QMU30294.1]; HUW48_19735 [QMU30119.1]; HUW48_14940 [QMU29250.1]; HUW48_07395 [QMU27877.1]
GH13+GH77 (1): HUW48_17060 (TreY) [QMU29634.1]
GH15 (2): HUW48_24160 [QMU30926.1]; HUW48_01205 [QMU26734.1]
GH16 (2): HUW48_09585 [QMU31505.1]; HUW48_16885 [QMU29604.1]
GH18 (3): HUW48_02910 [QMU31427.1]; HUW48_24860 [QMU31053.1]; HUW48_02900 [QMU27043.1]
GH20 (6): HUW48_24890 [QMU31058.1]; HUW48_01310 [QMU26754.1]; HUW48_02465 [QMU26962.1]; HUW48_04715 [QMU27381.1]; HUW48_04430 [QMU27326.1]; HUW48_02220 [QMU26920.1]
GH23 (1): HUW48_19625 [QMU30100.1]
GH23+CBM50+CBM50 (1): HUW48_20035 [QMU30179.1]
GH23+CBM50+CBM50+CBM50 (1): HUW48_06140 [QMU27651.1]
GH25 (1): HUW48_17200 [QMU29659.1]
GH26 (1): HUW48_16125 [QMU31584.1]
GH28 (2): HUW48_03195 [QMU27096.1]; HUW48_03085 [QMU27075.1]
GH29 (2): HUW48_20200 [QMU30208.1]; HUW48_11115 [QMU28554.1]
GH30 (1): HUW48_13585 [QMU29008.1]
GH31 (3): HUW48_20690 [QMU31641.1]; HUW48_09430 [QMU28241.1]; HUW48_16320 [QMU29504.1]
GH32 (3): HUW48_16080 [QMU31583.1]; HUW48_16090 [QMU29466.1]; HUW48_16085 [QMU29465.1]
GH33 (1): HUW48_09360 [QMU28235.1]
GH35 (3): HUW48_23905 [QMU30881.1]; HUW48_07250 (fragment) [QMU27849.1]; HUW48_12450 [QMU28797.1]
GH36 (1): HUW48_16285 [QMU29500.1]
GH37 (1): HUW48_15575 (TreF) [QMU29366.1]
GH39 (1): HUW48_03320 [QMU27118.1]
GH43 (11): HUW48_01355 [QMU31403.1]; HUW48_23790 [QMU30864.1]; HUW48_11670 [QMU31531.1]; HUW48_16150 [QMU29476.1]; HUW48_08905 (fragment) [QMU28153.1]; HUW48_16195 [QMU29484.1]; HUW48_01250 [QMU26743.1]; HUW48_08900 (fragment) [QMU28152.1]; HUW48_00940 [QMU26682.1]; HUW48_01360 [QMU26763.1]; HUW48_14380 [QMU29155.1]
GH43+CBM91 (4): HUW48_11865 [QMU28688.1]; HUW48_03075 [QMU27073.1]; HUW48_03285 [QMU27113.1]; HUW48_03305 [QMU27117.1]
GH43+CBMnc (1): HUW48_16190 [QMU29483.1]
GH51 (2): HUW48_23810 [QMU30867.1]; HUW48_23805 [QMU31677.1]
GH53 (1): HUW48_06690 [QMU27750.1]
GH65 (1): HUW48_19740 [QMU30120.1]
GH67 (1): HUW48_16410 [QMU31589.1]
GH88 (3): HUW48_08065 [QMU28002.1]; HUW48_09460 [QMU28246.1]; HUW48_01365 [QMU26764.1]
GH95 (3): HUW48_05645 [QMU27554.1]; HUW48_00695 [QMU26635.1]; HUW48_03300 [QMU27116.1]
GH97 (2): HUW48_23255 [QMU30765.1]; HUW48_03290 [QMU27114.1]
GH105 (2): HUW48_03145 [QMU31431.1]; HUW48_11660 [QMU28655.1]
GH106 (1): HUW48_10095 [QMU28362.1]
GH109 (2): HUW48_22135 [QMU30554.1]; HUW48_09425 [QMU28240.1]
GH113 (1): HUW48_15720 [QMU29395.1]
GH127 (2): HUW48_23795 [QMU30865.1]; HUW48_14965 [QMU29253.1]
GH130 (1): HUW48_24935 [QMU31694.1]
GH140 (2): HUW48_09530 [QMU28259.1]; HUW48_15540 [QMU29360.1]
GH144 (2): HUW48_17555 [QMU29720.1]; HUW48_17560 [QMU29721.1]
GH154 (1): HUW48_02425 [QMU26955.1]
GH158 (1): HUW48_06500 [QMU27717.1]
GH163 (1): HUW48_05515 [QMU27529.1]
GH171 (1): HUW48_06905 [QMU27790.1]
GH177 (1): HUW48_04050 [QMU27255.1]
GHnc (4): HUW48_14745 [QMU31567.1]; HUW48_21310 [QMU30403.1]; HUW48_06415 [QMU27702.1]; HUW48_13680 [QMU29026.1]
GT1 (1): HUW48_25560 [QMU31185.1]
GT2 (38): HUW48_26490 [QMU31359.1]; HUW48_06425 [QMU31465.1]; HUW48_21020 [QMU30357.1]; HUW48_26430 [QMU31348.1]; HUW48_20945 [QMU30345.1]; HUW48_15320 [QMU31576.1]; HUW48_13275 [QMU31551.1]; HUW48_13005 [QMU31548.1]; HUW48_23485 [QMU30809.1]; HUW48_20775 [QMU30313.1]; HUW48_25955 [QMU31703.1]; HUW48_05080 [QMU27450.1]; HUW48_05070 [QMU27448.1]; HUW48_05690 [QMU27563.1]; HUW48_04110 [QMU27267.1]; HUW48_06435 [QMU27705.1]; HUW48_04955 [QMU27425.1]; HUW48_12570 [QMU28818.1]; HUW48_01615 [QMU26809.1]; HUW48_13325 [QMU28958.1]; HUW48_05710 [QMU27567.1]; HUW48_05730 [QMU27571.1]; HUW48_05005 [QMU27435.1]; HUW48_07710 [QMU27936.1]; HUW48_05695 [QMU27564.1]; HUW48_04555 [QMU27350.1]; HUW48_12575 [QMU28819.1]; HUW48_05130 [QMU27458.1]; HUW48_13485 [QMU28990.1]; HUW48_06430 [QMU27704.1]; HUW48_06460 [QMU27709.1]; HUW48_04550 [QMU27349.1]; HUW48_05050 [QMU27444.1]; HUW48_01695 [QMU26824.1]; HUW48_05085 [QMU27451.1]; HUW48_05720 [QMU27569.1]; HUW48_06455 [QMU27708.1]; HUW48_11350 [QMU28595.1]
GT2+GH26+GH158 (1): HUW48_06495 [QMU27716.1]
GT3 (1): HUW48_20730 [QMU31642.1]
GT4 (25): HUW48_25500 [QMU31174.1]; HUW48_22380 [QMU30600.1]; HUW48_21015 [QMU30356.1]; HUW48_13295 [QMU31552.1]; HUW48_26480 [QMU31357.1]; HUW48_20685 [QMU30297.1]; HUW48_13310 [QMU31553.1]; HUW48_14720 [QMU29212.1]; HUW48_04995 [QMU27433.1]; HUW48_15650 [QMU29381.1]; HUW48_05735 [QMU27572.1]; HUW48_04540 [QMU27347.1]; HUW48_15655 [QMU29382.1]; HUW48_04970 [QMU27428.1]; HUW48_04525 [QMU27344.1]; HUW48_13400 [QMU28973.1]; HUW48_05725 [QMU27570.1]; HUW48_04990 [QMU27432.1]; HUW48_04530 [QMU27345.1]; HUW48_03910 [QMU27227.1]; HUW48_04985 [QMU27431.1]; HUW48_04960 [QMU27426.1]; HUW48_05020 [QMU27438.1]; HUW48_13320 [QMU28957.1]; HUW48_05835 (BshA) [QMU27592.1]
GT5 (1): HUW48_24605 (fragment) [QMU31008.1]
GT9 (3): HUW48_20770 [QMU30312.1]; HUW48_21010 [QMU30355.1]; HUW48_16805 [QMU29589.1]
GT19 (1): HUW48_21125 (LpxB) [QMU30368.1]
GT20 (1): HUW48_01200 [QMU26733.1]
GT28 (1): HUW48_15770 (MurG) [QMU29405.1]
GT30 (1): HUW48_07765 [QMU27947.1]
GT35 (1): HUW48_09715 (GlgP) [QMU28292.1]
GT51 (5): HUW48_21000 [QMU31646.1]; HUW48_26630 (PbpC) [QMU31384.1]; HUW48_22545 [QMU30631.1]; HUW48_10235 (MtgA) [QMU28390.1]; HUW48_02090 [QMU26895.1]
GT119 (2): HUW48_02460 (RodA) [QMU31422.1]; HUW48_15775 [QMU29406.1]
GT121 (2): HUW48_20765 [QMU30311.1]; HUW48_26455 [QMU31352.1]
GTnc (8): HUW48_20370 [QMU30239.1]; HUW48_20260 [QMU30220.1]; HUW48_06445 [QMU31466.1]; HUW48_06410 [QMU27701.1]; HUW48_17655 [QMU29738.1]; HUW48_10165 [QMU28376.1]; HUW48_05740 [QMU27573.1]; HUW48_04330 [QMU27307.1]
PL9 (1): HUW48_19265 [QMU30032.1]
PL38 (3): HUW48_24545 [QMU30997.1]; HUW48_04535 [QMU27346.1]; HUW48_09790 [QMU28307.1]
CE4 (1): HUW48_26485 [QMU31358.1]
CE6 (1): HUW48_03275 [QMU27111.1]
CE7 (1): HUW48_17090 [QMU29640.1]
CE8 (2): HUW48_03100 [QMU27078.1]; HUW48_03190 [QMU27095.1]
CE9 (1): HUW48_02475 (NagA) [QMU26964.1]
CE11 (1): HUW48_19250 [QMU30029.1]
CE12 (3): HUW48_03090 [QMU27076.1]; HUW48_03185 [QMU27094.1]; HUW48_03095 [QMU27077.1]
CE14 (2): HUW48_17440 (Bshb1) [QMU29700.1]; HUW48_10360 (Bshb1) [QMU28413.1]
CE15 (2): HUW48_23675 [QMU31674.1]; HUW48_19135 [QMU30010.1]
CE19 (1): HUW48_09450 [QMU28244.1]
CE20 (2): HUW48_16280 [QMU29499.1]; HUW48_04130 [QMU27271.1]
CEnc (2): HUW48_15620 [QMU29375.1]; HUW48_08210 [QMU28028.1]
CBM6 (5): HUW48_02335 [QMU26940.1]; HUW48_02160 [QMU26908.1]; HUW48_18780 [QMU29944.1]; HUW48_11600 [QMU28644.1]; HUW48_04025 [QMU27250.1]
CBM13 (1): HUW48_14025 [QMU29091.1]
CBM32+CBM32 (1): HUW48_21490 [QMU30434.1]
CBM35 (4): HUW48_05360 [QMU27500.1]; HUW48_12610 [QMU28826.1]; HUW48_04485 [QMU27336.1]; HUW48_19540 [QMU30083.1]
CBM35+CBM35 (1): HUW48_26710 [QMU31399.1]
CBM38 (1): HUW48_09310 [QMU28225.1]
CBM48 (1): HUW48_26585 [QMU31375.1]
CBM48+GH13 (2): HUW48_17050 (GlgX) [QMU31594.1]; HUW48_17055 (TreZ) [QMU29633.1]
CBM50 (2): HUW48_10355 [QMU28412.1]; HUW48_10710 [QMU28479.1]
CBM50+CBM50 (2): HUW48_15995 [QMU29449.1]; HUW48_16000 [QMU29450.1]
CBM57 (8): HUW48_26235 [QMU31311.1]; HUW48_21185 [QMU30380.1]; HUW48_26230 [QMU31310.1]; HUW48_06245 [QMU27671.1]; HUW48_04930 [QMU27420.1]; HUW48_07580 [QMU27911.1]; HUW48_16985 [QMU29621.1]; HUW48_10090 [QMU28361.1]
CBM57+CBM57+CBM57 (1): HUW48_04895 [QMU27414.1]
CBM108 (3): HUW48_06080 [QMU27639.1]; HUW48_05460 [QMU27519.1]; HUW48_14100 [QMU31557.1]
CBMnc (1): HUW48_11105 [QMU28552.1]
CBMnc+GH78 (1): HUW48_13775 [QMU29042.1]

This is Adhaeribacter radiodurans KUDC8001.